Thiamine metabolism in Capnocytophaga bilenii
Subsystem of 2819369.3 (emmamglass/ProbioticsAndWomensHealth), a genome-scale metabolic model of Capnocytophaga bilenii. It holds 7 reactions and 7 genes.
The model file names no subsystems; reactions are grouped by the subsystem or pathway that their identifiers have in BiGG, VMH, KEGG or MetaCyc, so a group may be only a fragment of its pathway.
Gene identifiers with a prefix, such as coc:Coch_0920, appear to be sequence matches in KEGG and can belong to other species.

1. glycine oxidase, EC 1.4.3.19
   Glycine => Iminoglycine + 2 H+  (cytosol)
   Genes: coc:Coch_0920

2. 1-Deoxy-D-Xylulose-5-Phosphate Synthase, EC 2.2.1.7
   Pyruvate + H+ + Glyceraldehyde3-phosphate => 1-deoxy-D-xylulose5-phosphate + CO2  (cytosol)
   Genes: cspu:CGC55_11380

3. Hydroxymethylpyrimidine Kinase (Phosphorylating), EC 2.7.1.49
   Toxopyrimidine + ATP <=> ADP + H+ + 4-Amino-5-phosphomethyl-2-methylpyrimidine  (cytosol)
   Genes: peo:AS203_08770

4. Hydroxymethylpyrimidine Phosphokinase, EC 2.7.4.7
   4-Amino-5-phosphomethyl-2-methylpyrimidine + ATP <=> 4-Amino-2-methyl-5-diphosphomethylpyrimidine + ADP  (cytosol)
   Genes: peo:AS203_08770

5. Rxnqt-4191.D, EC 3.1.3.-, 3.1.3.100, 3.1.3.2
   Thiamine phosphate + H2O => Thiamin + Phosphate + H+  (cytosol)
   Genes: psuu:Psuf_007680 or col:AM608_05315 or capf:FOC45_01705

6. Thiamin Diphosphate Phosphohydrolase, EC 3.6.1.15
   H2O + TPP <=> Phosphate + H+ + Thiamine phosphate  (cytosol)
   Genes: psuu:Psuf_007680 or col:AM608_05315

7. ATP:thiamin-phosphate phosphotransferase, EC 2.7.4.16
   ATP + Thiamine phosphate => ADP + TPP  (cytosol)
   Genes: capf:FOC45_01710

Genes: coc:Coch_0920, psuu:Psuf_007680, col:AM608_05315, capf:FOC45_01705, cspu:CGC55_11380, capf:FOC45_01710, peo:AS203_08770